Organism: Oryza sativa japonica
Source: OryzaCyc PMN 17 (computationally predicted pathway/genome database)

Steps:
1. urate + dioxygen + H2O => (S)-5-hydroxyisourate + hydrogen peroxide (EC 1.7.3.3)
   enzyme: factor independent urate hydroxylase, encoded by Os01g0865100
2. (S)-5-hydroxyisourate + H2O => (S)-2-oxo-4-hydroxy-4-carboxy-5-ureidoimidazoline + H+ (EC 3.5.2.17)
   enzyme: hydroxyisourate hydrolase, encoded by Os03g0390700
3. H+ + (S)-2-oxo-4-hydroxy-4-carboxy-5-ureidoimidazoline => (S)-(+)-allantoin + CO2 (EC 4.1.1.97)
   enzyme: 2-oxo-4-hydroxy-4-carboxy-5-ureidoimidazoline decarboxylase, encoded by Os03g0390700

Genes (2): Os01g0865100, Os03g0390700

This is the pathway urate conversion to allantoin I

Identifier: PWY-5691
Pathway class: Urate Degradation
Linked pathways: (S)-(+)-allantoin -> Allantoin Degradation
References: PMID 11891236, 16317038, 16462750, 23760935, 10567345, 17567580, 20826786

Summary:
Supporting evidence for this pathway in Oryza sativa Japonica Group: This pathway is on the list of Accept-If-Predicted Pathways (AIPP) generated for the COMET project, which includes pathways that are present widely throughout the plant kingdom. The AIPP list contains pathways that are automatically accepted if they are predicted for any plant species database. However, AIPP pathways are not automatically imported into databases if they are not predicted by the Pathologic program. Summary from MetaCyc: The purine degradation pathway plays an important role in nitrogen metabolism in most organisms. The final product of de novo purine biosynthesis, IMP, is degraded through sequential enzymatic steps into urate, which contains a high level of nitrogen [PMID 11891236] (see purine nucleotides degradation I (plants)). In most organisms, including some bacteria, plants, and certain animals, urate is metabolized via a common pathway, producing the stereospecific form (S)-(+)-allantoin as the final product [PMID 16317038]. Some organisms that are not able to degrade urate include humans, apes, birds and reptiles [PMID 16462750]. It has previously been thought that allantoin is formed from urate in a single step, catalyzed by urate oxidase. However, it is now established that the process involves three different enzymes [PMID 16462750]. In the first step of the pathway urate is oxidized to (S)-5-hydroxyisourate. The oxidation can be carried out by two distinct enzymes: eukaryotes and some bacteria use EC 1.7.3.3, as described in this pathway variant, while some prokaryotes possess EC 1.14.13.113, as described in urate conversion to allantoin II [PMID 23760935]. (S)-5-hydroxyisourate is relatively unstable, and indeed decomposes in vitro to yield allantoin. However, this spontaneous reaction is unlikely to be physiologically relevant, because spontaneous decomposition yields racemic allantoin, while organisms contain mostly the (S)-(+)-allantoin enantiomer. An enzyme that catalyzes the hydrolysis of the N1-C6 bond of (S)-5-hydroxyisourate, forming (S)-2-oxo-4-hydroxy-4-carboxy-5-ureidoimidazoline, has been discovered and isolated from Glycine max [PMID 10567345]. An enzyme that catalyzes the decarboxylation of (S)-2-oxo-4-hydroxy-4-carboxy-5-ureidoimidazoline to (S)-(+)-allantoin was first discovered in mouse [PMID 16462750] and later purified from Arabidopsis thaliana [PMID 20167108, 20511299], Bacillus subtilis [PMID 17567580] and Klebsiella pneumoniae [PMID 20826786]. This pathway is part of various metaboilc processes, including both degradative pathways, such as the degradation of purines to glyoxylate and urea or ammonia, and biosynthetic pathways, such as the plant biosynthesis of ureides, which is part of the mechanism used by tropical legumes to trasport the nitrogen fixed by their bacterial symbionts in the root nodules to the rest of the plant (see ureide biosynthesis).
